D-galactose 6-phosphate degradation in Melghirimyces algeriensis

Class: Carbohydrate metabolism. Proteins placed by automatic annotation (unreviewed entries).

Sub-pathway: D-tagatose 6-phosphate from D-galactose 6-phosphate
Step 1 of 1: galactose-6-phosphate isomerase (EC 5.3.1.26). Genes: lacB (SAMN06264849_103336, A0A521CFU4)
  aldehydo-D-galactose 6-phosphate = keto-D-tagatose 6-phosphate [RHEA:13033]
